Organism: Genlisea aurea
Source: PlantRegMap
Method: promoter scan with the factor's binding motif, no further support

Genes with the motif in their promoter (290):
M569_00043 M569_00198 M569_00292 M569_00299 M569_00369 M569_00422 M569_00424 M569_00813 M569_00837 M569_00838 M569_00843 M569_00887 M569_00888 M569_00938 M569_01117 M569_01121 M569_01183 M569_01214 M569_01217 M569_01242 M569_01316 M569_01321 M569_01438 M569_01441 M569_01468
M569_01517 M569_01569 M569_01570 M569_01623 M569_01646 M569_01663 M569_01677 M569_01679 M569_01680 M569_01723 M569_01754 M569_01853 M569_01899 M569_01932 M569_01934 M569_01939 M569_02132 M569_02136 M569_02139 M569_02176 M569_02185 M569_02222 M569_02314 M569_02363 M569_02379
M569_02479 M569_02506 M569_02511 M569_02618 M569_02619 M569_02714 M569_02732 M569_02765 M569_02904 M569_03021 M569_03268 M569_03296 M569_03325 M569_03535 M569_03622 M569_03641 M569_03704 M569_03706 M569_03767 M569_03783 M569_03891 M569_04014 M569_04016 M569_04133 M569_04136
M569_04253 M569_04376 M569_04573 M569_04835 M569_04873 M569_04874 M569_04889 M569_04933 M569_05016 M569_05084 M569_05087 M569_05120 M569_05208 M569_05235 M569_05237 M569_05315 M569_05350 M569_05384 M569_05507 M569_05677 M569_05694 M569_05700 M569_05704 M569_05762 M569_05812
M569_05941 M569_05997 M569_06024 M569_06054 M569_06264 M569_06439 M569_06496 M569_06668 M569_06839 M569_06874 M569_06945 M569_06952 M569_06955 M569_06998 M569_07104 M569_07156 M569_07281 M569_07323 M569_07391 M569_07447 M569_07565 M569_07579 M569_07655 M569_07819 M569_07851
M569_07992 M569_08030 M569_08035 M569_08118 M569_08198 M569_08215 M569_08227 M569_08244 M569_08338 M569_08410 M569_08437 M569_08442 M569_08451 M569_08479 M569_08480 M569_08491 M569_08568 M569_08689 M569_08691 M569_08695 M569_08812 M569_08839 M569_08843 M569_09001 M569_09024
M569_09316 M569_09404 M569_09430 M569_09459 M569_09557 M569_09614 M569_09638 M569_09673 M569_09739 M569_09922 M569_09923 M569_10066 M569_10093 M569_10465 M569_10495 M569_10496 M569_10515 M569_10573 M569_10574 M569_10697 M569_10698 M569_10795 M569_10800 M569_10811 M569_10849
M569_10876 M569_10907 M569_10925 M569_10942 M569_10989 M569_11022 M569_11029 M569_11033 M569_11248 M569_11339 M569_11398 M569_11431 M569_11456 M569_11460 M569_11565 M569_11617 M569_11746 M569_11748 M569_11771 M569_11836 M569_11903 M569_11962 M569_11989 M569_12032 M569_12040
M569_12042 M569_12075 M569_12110 M569_12222 M569_12266 M569_12397 M569_12423 M569_12436 M569_12511 M569_12540 M569_12549 M569_12628 M569_12630 M569_12647 M569_12648 M569_12745 M569_12751 M569_12785 M569_12813 M569_13062 M569_13138 M569_13165 M569_13229 M569_13297 M569_13475
M569_13637 M569_13638 M569_13654 M569_13655 M569_13709 M569_13715 M569_13803 M569_13820 M569_13840 M569_13920 M569_14011 M569_14020 M569_14062 M569_14065 M569_14078 M569_14137 M569_14143 M569_14254 M569_14310 M569_14396 M569_14397 M569_14416 M569_14418 M569_14543 M569_14606
M569_14678 M569_14804 M569_14846 M569_14847 M569_14882 M569_14912 M569_14997 M569_15261 M569_15285 M569_15305 M569_15368 M569_15435 M569_15647 M569_15651 M569_15830 M569_15853 M569_16043 M569_16106 M569_16155 M569_16191 M569_16203 M569_16276 M569_16480 M569_16613 M569_16620
M569_16698 M569_16731 M569_16746 M569_16771 M569_16772 M569_16845 M569_16882 M569_16963 M569_17022 M569_17142 M569_17256 M569_17257 M569_17426 M569_17485 M569_17603

Regulon: M569_01489 targets
